Pathway: Streptomycin biosynthesis - Vagococcus teuberi
KEGG pathway vte00521
Organism: Vagococcus teuberi (Prokaryotes > Bacteria > Bacilli > Vagococcus)
The steps and any description are KEGG's general ones. This genome's genes are matched to them by orthology.
Class: Metabolism > Biosynthesis of other secondary metabolites

Streptomycin is an aminocyclitol-aminoglycoside antibiotic produced by Streptomyces griseus. Streptomycin consists of aminocyclitol (streptidine), 6-deoxyhexose (streptose), and N-methyl-L-glucosamine moieties, which are formed by independent biosynthetic pathways. All of the moieties are derived from D-glucose. The streptidine moiety is synthesized via myo-inositol, which is then oxidized at C-1 and transaminated to give scyllo-inosamine. After phosphorylation, the compound is transamidinated by arginine. The same procedure is repeated at the C-3 position. The streptose moiety is made from D-glucose via a dTDP-glucose pathway. The exact biosynthetic route for the N-methyl-L-glucosamine moiety is unknown, though the biosynthetic gene cluster have been proposed.

dTDP-L-Rha biosynthesis, Glc-1P => dTDP-L-Rha (module M00793, partly present):
(1) D-Glucose 1-phosphate => dTDP-glucose. dTTP + D-Glucose 1-phosphate <=> Diphosphate + dTDP-glucose (R02328, EC 2.7.7.24). Catalysed by glucose-1-phosphate thymidylyltransferase: BHY08_07670.
(2) dTDP-glucose => dTDP-4-oxo-6-deoxy-D-glucose. dTDP-glucose <=> dTDP-4-oxo-6-deoxy-D-glucose + H2O (R06513, EC 4.2.1.46). Catalysed by dTDP-glucose 4,6-dehydratase: BHY08_07660, BHY08_07790.
(3) dTDP-4-oxo-6-deoxy-D-glucose => dTDP-4-dehydro-beta-L-rhamnose. Reaction R06514. No gene is listed for this step.
(4) dTDP-4-dehydro-beta-L-rhamnose => dTDP-L-rhamnose. dTDP-L-rhamnose + NADP+ <=> dTDP-4-dehydro-beta-L-rhamnose + NADPH + H+ (R02777, EC 1.1.1.133). Catalysed by dTDP-4-dehydrorhamnose reductase: BHY08_07655.

Further reactions:
  D-Glucose 1-phosphate <=> D-Glucose 6-phosphate (R08639, EC 5.4.2.2). Catalysed by phosphoglucomutase: BHY08_01800, BHY08_06130.
  1D-myo-Inositol 3-phosphate => myo-Inositol. 1D-myo-Inositol 3-phosphate + H2O <=> myo-Inositol + Orthophosphate (R01187, EC 3.1.3.25). Catalysed by myo-inositol-1(or 4)-monophosphatase: BHY08_04910.
  myo-Inositol => 2,4,6/3,5-Pentahydroxycyclohexanone. myo-Inositol + NAD+ <=> 2,4,6/3,5-Pentahydroxycyclohexanone + NADH + H+ (R01183, EC 1.1.1.18). Catalysed by myo-inositol 2-dehydrogenase / D-chiro-inositol 1-dehydrogenase: BHY08_01340, BHY08_02845.
  D-Glucose => D-Glucose 6-phosphate. ATP + D-Glucose <=> ADP + D-Glucose 6-phosphate (R00299, EC 2.7.1.2). Catalysed by glucokinase: BHY08_05790.
